Formaldehyde degradation in Candidatus Thiodiazotropha endolucinida

Class: One-carbon metabolism. Proteins placed by automatic annotation (unreviewed entries).

Sub-pathway: formate from formaldehyde (H(4)MPT route)
Step 3 of 5: methenyltetrahydromethanopterin cyclohydrolase (EC 3.5.4.27). Genes: mch (CODIS_33460, A0A7Z1AE22)
  5,10-methenyl-5,6,7,8-tetrahydromethanopterin + H2O = N(5)-formyl-5,6,7,8-tetrahydromethanopterin + H(+) [RHEA:19053]
Step 4 of 5: formylmethanofuran--tetrahydromethanopterin N-formyltransferase (EC 2.3.1.101). Genes: fhcD (CODIS_33520, A0A7Z0VIU4)
  N-formylmethanofuran + 5,6,7,8-tetrahydromethanopterin + H(+) = N(5)-formyl-5,6,7,8-tetrahydromethanopterin + methanofuran [RHEA:18061]
